Protein translocation > nucleus > nucleocytoplasmic transport > cargo receptor activities > export karyopherin (XPO3/XPOT)
Beta vulgaris, MapMan bin assignment (PLAZA 5.0)

Identifier: 23.5.1.2.11
Parent bin: Protein translocation > nucleus > nucleocytoplasmic transport > cargo receptor activities

Genes assigned to this bin (1):
- EL10Ac7g16417
